Organism: Glycine max
Source: MapMan bin assignment (MapMan store resource 533)

Genes assigned to this bin (6):
LOC100814593, LOC100804162, LOC100811514, LOC547813, LOC547792, AAT

MapMan bin: Nutrient uptake > nitrogen assimilation > aspartate aminotransferase
Identifier: 25.1.6
Parent bin: Nutrient uptake > nitrogen assimilation
